One subsystem of EMBL GEMs Millisia brevis NBRC 105863, a genome-scale metabolic model of Millisia brevis NBRC 105863: 110 reactions and 49 genes.
The model file names no subsystems; reactions are grouped by the subsystem or pathway that their identifiers have in BiGG, VMH, KEGG or MetaCyc, so a group may be only a fragment of its pathway.

1. 3-oxoacyl-[acyl-carrier-protein] reductase (n-C4:0), EC 1.1.1.100
   Acetoacetyl-ACP + H+ + Nicotinamide adenine dinucleotide phosphate - reduced <-> (3R)-3-Hydroxyacyl-[acyl-carrier protein] + Nicotinamide adenine dinucleotide phosphate  (cytosol)
   Genes: WP_066905621.1 or WP_066906627.1 or WP_084351104.1

2. 3-hydroxyacyl-[acyl-carrier-protein] dehydratase (n-C4:0), EC 4.2.1.58
   (3R)-3-Hydroxyacyl-[acyl-carrier protein] -> But-2-enoyl-[acyl-carrier protein] + H2O  (cytosol)
   Genes: WP_066905237.1

3. Enoyl-[acyl-carrier-protein] reductase (NADPH) (n-C4:0), EC 2.3.1.86
   But-2-enoyl-[acyl-carrier protein] + H+ + Nicotinamide adenine dinucleotide phosphate - reduced -> Butyryl-ACP (n-C4:0ACP) + Nicotinamide adenine dinucleotide phosphate  (cytosol)

4. 3-oxoacyl-[acyl-carrier-protein] synthase (n-C6:0), EC 2.3.1.86
   Butyryl-ACP (n-C4:0ACP) + H+ + Malonyl-[acyl-carrier protein] -> 3-Oxohexanoyl-[acyl-carrier protein] + Acyl carrier protein + CO2  (cytosol)
   Genes: WP_066905235.1 or WP_066905541.1 or WP_084351199.1

5. 3-oxoacyl-[acyl-carrier-protein] reductase (n-C6:0), EC 2.3.1.86
   3-Oxohexanoyl-[acyl-carrier protein] + H+ + Nicotinamide adenine dinucleotide phosphate - reduced <-> (R)-3-Hydroxyhexanoyl-[acyl-carrier protein] + Nicotinamide adenine dinucleotide phosphate  (cytosol)
   Genes: WP_066905621.1 or WP_066906627.1 or WP_084351104.1

6. 3-hydroxyacyl-[acyl-carrier-protein] dehydratase (n-C6:0), EC 4.2.1.59
   (R)-3-Hydroxyhexanoyl-[acyl-carrier protein] -> H2O + Trans-Hex-2-enoyl-[acyl-carrier protein]  (cytosol)
   Genes: WP_066905237.1

7. Enoyl-[acyl-carrier-protein] reductase (NADPH) (n-C6:0), EC 2.3.1.86
   H+ + Nicotinamide adenine dinucleotide phosphate - reduced + Trans-Hex-2-enoyl-[acyl-carrier protein] -> Hexanoyl-ACP (n-C6:0ACP) + Nicotinamide adenine dinucleotide phosphate  (cytosol)

8. 3-oxoacyl-[acyl-carrier-protein] synthase (n-C8:0), EC 2.3.1.86
   H+ + Hexanoyl-ACP (n-C6:0ACP) + Malonyl-[acyl-carrier protein] -> 3-Oxooctanoyl-[acyl-carrier protein] + Acyl carrier protein + CO2  (cytosol)
   Genes: WP_066905235.1 or WP_066905541.1 or WP_084351199.1

9. 3-oxoacyl-[acyl-carrier-protein] reductase (n-C8:0), EC 2.3.1.86
   3-Oxooctanoyl-[acyl-carrier protein] + H+ + Nicotinamide adenine dinucleotide phosphate - reduced <-> (R)-3-Hydroxyoctanoyl-[acyl-carrier protein] + Nicotinamide adenine dinucleotide phosphate  (cytosol)
   Genes: WP_066905621.1 or WP_066906627.1 or WP_084351104.1

10. 3-hydroxyacyl-[acyl-carrier-protein] dehydratase (n-C8:0), EC 4.2.1.59
   (R)-3-Hydroxyoctanoyl-[acyl-carrier protein] -> H2O + Trans-Oct-2-enoyl-[acyl-carrier protein]  (cytosol)
   Genes: WP_066905237.1

11. Enoyl-[acyl-carrier-protein] reductase (NADPH) (n-C8:0), EC 2.3.1.86
   H+ + Nicotinamide adenine dinucleotide phosphate - reduced + Trans-Oct-2-enoyl-[acyl-carrier protein] -> Nicotinamide adenine dinucleotide phosphate + Octanoyl-ACP (n-C8:0ACP)  (cytosol)

12. 3-oxoacyl-[acyl-carrier-protein] synthase (n-C10:0), EC 2.3.1.86
   H+ + Malonyl-[acyl-carrier protein] + Octanoyl-ACP (n-C8:0ACP) -> 3-Oxodecanoyl-[acyl-carrier protein] + Acyl carrier protein + CO2  (cytosol)
   Genes: WP_066905235.1 or WP_066905541.1 or WP_084351199.1

13. 3-oxoacyl-[acyl-carrier-protein] reductase (n-C10:0), EC 2.3.1.86
   3-Oxodecanoyl-[acyl-carrier protein] + H+ + Nicotinamide adenine dinucleotide phosphate - reduced <-> (R)-3-Hydroxydecanoyl-[acyl-carrier protein] + Nicotinamide adenine dinucleotide phosphate  (cytosol)
   Genes: WP_066905621.1 or WP_066906627.1 or WP_084351104.1

14. 3-hydroxyacyl-[acyl-carrier-protein] dehydratase (n-C10:0), EC 4.2.1.59
   (R)-3-Hydroxydecanoyl-[acyl-carrier protein] -> H2O + Trans-Dec-2-enoyl-[acyl-carrier protein]  (cytosol)
   Genes: WP_066905237.1

15. Trans-2-decenoyl-ACP isomerase
   Trans-Dec-2-enoyl-[acyl-carrier protein] <-> Cis-dec-3-enoyl-[acyl-carrier protein] (n-C10:1)  (cytosol)

16. 3-oxoacyl-[acyl-carrier-protein] synthase (n-C12:1), EC 2.3.1.41
   Cis-dec-3-enoyl-[acyl-carrier protein] (n-C10:1) + H+ + Malonyl-[acyl-carrier protein] -> 3-oxo-cis-dodec-5-enoyl-[acyl-carrier protein] + Acyl carrier protein + CO2  (cytosol)
   Genes: WP_066905235.1 or WP_066905541.1 or WP_084351199.1

17. 3-oxoacyl-[acyl-carrier-protein] reductase (n-C12:1), EC 1.1.1.100
   3-oxo-cis-dodec-5-enoyl-[acyl-carrier protein] + H+ + Nicotinamide adenine dinucleotide phosphate - reduced -> (R)-3-hydroxy-cis-dodec-5-enoyl-[acyl-carrier protein] + Nicotinamide adenine dinucleotide phosphate  (cytosol)
   Genes: WP_066905621.1 or WP_066906627.1 or WP_084351104.1

18. 3-hydroxyacyl-[acyl-carrier-protein] dehydratase (n-C12:1), EC 4.2.1.61
   (R)-3-hydroxy-cis-dodec-5-enoyl-[acyl-carrier protein] -> H2O + Trans-3-cis-5-dodecenoyl-[acyl-carrier protein]  (cytosol)
   Genes: WP_066905237.1

19. Enoyl-[acyl-carrier-protein] reductase (NADH) (n-C12:1), EC 1.3.1.9
   H+ + Nicotinamide adenine dinucleotide - reduced + Trans-3-cis-5-dodecenoyl-[acyl-carrier protein] -> Cis-dodec-5-enoyl-[acyl-carrier protein] (n-C12:1) + Nicotinamide adenine dinucleotide  (cytosol)

20. 3-oxoacyl-[acyl-carrier-protein] synthase (n-C14:1), EC 2.3.1.41
   Cis-dodec-5-enoyl-[acyl-carrier protein] (n-C12:1) + H+ + Malonyl-[acyl-carrier protein] -> 3-oxo-cis-myristol-7-eoyl-[acyl-carrier protein] + Acyl carrier protein + CO2  (cytosol)
   Genes: WP_066905235.1 or WP_066905541.1 or WP_084351199.1

21. 3-oxoacyl-[acyl-carrier-protein] reductase (n-C14:1), EC 1.1.1.100
   3-oxo-cis-myristol-7-eoyl-[acyl-carrier protein] + H+ + Nicotinamide adenine dinucleotide phosphate - reduced -> (R)-3-hydroxy-cis-myristol-7-eoyl-[acyl-carrier protein] + Nicotinamide adenine dinucleotide phosphate  (cytosol)
   Genes: WP_066905621.1 or WP_066906627.1 or WP_084351104.1

22. 3-hydroxyacyl-[acyl-carrier-protein] dehydratase (n-C14:1), EC 4.2.1.61
   (R)-3-hydroxy-cis-myristol-7-eoyl-[acyl-carrier protein] -> H2O + Trans-3-cis-7-myristoleoyl-[acyl-carrier protein]  (cytosol)
   Genes: WP_066905237.1

23. Enoyl-[acyl-carrier-protein] reductase (NADPH) (n-C14:1), EC 1.3.1.10
   H+ + Nicotinamide adenine dinucleotide phosphate - reduced + Trans-3-cis-7-myristoleoyl-[acyl-carrier protein] -> Nicotinamide adenine dinucleotide phosphate + Cis-tetradec-7-enoyl-[acyl-carrier protein] (n-C14:1)  (cytosol)

24. 3-oxoacyl-[acyl-carrier-protein] synthase (n-C16:1), EC 2.3.1.41
   H+ + Malonyl-[acyl-carrier protein] + Cis-tetradec-7-enoyl-[acyl-carrier protein] (n-C14:1) -> 3-oxo-cis-palm-9-eoyl-[acyl-carrier protein] + Acyl carrier protein + CO2  (cytosol)
   Genes: WP_066905235.1 or WP_066905541.1 or WP_084351199.1

25. 3-oxoacyl-[acyl-carrier-protein] reductase (n-C16:1), EC 1.1.1.100
   3-oxo-cis-palm-9-eoyl-[acyl-carrier protein] + H+ + Nicotinamide adenine dinucleotide phosphate - reduced -> (R)-3-hydroxy-cis-palm-9-eoyl-[acyl-carrier protein] + Nicotinamide adenine dinucleotide phosphate  (cytosol)
   Genes: WP_066905621.1 or WP_066906627.1 or WP_084351104.1

26. 3-hydroxyacyl-[acyl-carrier-protein] dehydratase (n-C16:1), EC 4.2.1.61
   (R)-3-hydroxy-cis-palm-9-eoyl-[acyl-carrier protein] -> H2O + Trans-3-cis-9-palmitoleoyl-[acyl-carrier protein]  (cytosol)
   Genes: WP_066905237.1

27. Enoyl-[acyl-carrier-protein] reductase (NADH) (n-C16:1), EC 1.3.1.9
   H+ + Nicotinamide adenine dinucleotide - reduced + Trans-3-cis-9-palmitoleoyl-[acyl-carrier protein] -> Cis-hexadec-9-enoyl-[acyl-carrier protein] (n-C16:1) + Nicotinamide adenine dinucleotide  (cytosol)

28. 3-oxoacyl-[acyl-carrier-protein] synthase (n-C18:1), EC 2.3.1.179
   H+ + Cis-hexadec-9-enoyl-[acyl-carrier protein] (n-C16:1) + Malonyl-[acyl-carrier protein] -> 3-oxo-cis-vacc-11-enoyl-[acyl-carrier protein] + Acyl carrier protein + CO2  (cytosol)
   Genes: WP_066905235.1 or WP_066905541.1 or WP_084351199.1

29. 3-oxoacyl-[acyl-carrier-protein] reductase (n-C18:1), EC 1.1.1.100
   3-oxo-cis-vacc-11-enoyl-[acyl-carrier protein] + H+ + Nicotinamide adenine dinucleotide phosphate - reduced -> (R)-3-hydroxy-cis-vacc-11-enoyl-[acyl-carrier protein] + Nicotinamide adenine dinucleotide phosphate  (cytosol)
   Genes: WP_066905621.1 or WP_066906627.1 or WP_084351104.1

30. 3-hydroxyacyl-[acyl-carrier-protein] dehydratase (n-C18:1), EC 4.2.1.61
   (R)-3-hydroxy-cis-vacc-11-enoyl-[acyl-carrier protein] -> H2O + Trans-3-cis-11-vacceoyl-[acyl-carrier protein]  (cytosol)
   Genes: WP_066905237.1

31. Enoyl-[acyl-carrier-protein] reductase (NADPH) (n-C18:1), EC 1.3.1.10
   H+ + Nicotinamide adenine dinucleotide phosphate - reduced + Trans-3-cis-11-vacceoyl-[acyl-carrier protein] -> Nicotinamide adenine dinucleotide phosphate + Cis-octadec-11-enoyl-[acyl-carrier protein] (n-C18:1)  (cytosol)

32. Acyl-[acyl-carrier-protein] synthetase  (n-C16:1)
   Acyl carrier protein + ATP + Hexadecenoate (n-C16:1) -> AMP + Cis-hexadec-9-enoyl-[acyl-carrier protein] (n-C16:1) + Diphosphate  (cytosol)

33. Acyl-[acyl-carrier-protein] synthetase  (n-C10:0), EC 6.2.1.20
   Acyl carrier protein + ATP + Decanoate (n-C10:0) -> AMP + Decanoyl-ACP (n-C10:0ACP) + Diphosphate  (cytosol)

34. 3-oxoacyl-[acyl-carrier-protein] synthase (n-C12:0), EC 2.3.1.86
   Decanoyl-ACP (n-C10:0ACP) + H+ + Malonyl-[acyl-carrier protein] -> 3-Oxododecanoyl-[acyl-carrier protein] + Acyl carrier protein + CO2  (cytosol)
   Genes: WP_066905235.1 or WP_066905541.1 or WP_084351199.1

35. 3-oxoacyl-[acyl-carrier-protein] reductase (n-C12:0), EC 2.3.1.86
   3-Oxododecanoyl-[acyl-carrier protein] + H+ + Nicotinamide adenine dinucleotide phosphate - reduced <-> (R)-3-Hydroxydodecanoyl-[acyl-carrier protein] + Nicotinamide adenine dinucleotide phosphate  (cytosol)
   Genes: WP_066905621.1 or WP_066906627.1 or WP_084351104.1

36. 3-hydroxyacyl-[acyl-carrier-protein] dehydratase (n-C12:0), EC 4.2.1.59
   (R)-3-Hydroxydodecanoyl-[acyl-carrier protein] -> H2O + Trans-Dodec-2-enoyl-[acyl-carrier protein]  (cytosol)
   Genes: WP_066905237.1

37. Enoyl-[acyl-carrier-protein] reductase (NADH) (n-C12:0), EC 2.3.1.-
   H+ + Nicotinamide adenine dinucleotide - reduced + Trans-Dodec-2-enoyl-[acyl-carrier protein] -> Dodecanoyl-ACP (n-C12:0ACP) + Nicotinamide adenine dinucleotide  (cytosol)

38. 3-oxoacyl-[acyl-carrier-protein] synthase (n-C14:0), EC 2.3.1.86
   Dodecanoyl-ACP (n-C12:0ACP) + H+ + Malonyl-[acyl-carrier protein] -> 3-Oxotetradecanoyl-[acyl-carrier protein] + Acyl carrier protein + CO2  (cytosol)
   Genes: WP_066905235.1 or WP_066905541.1 or WP_084351199.1

39. 3-oxoacyl-[acyl-carrier-protein] reductase (n-C14:0), EC 2.3.1.86
   3-Oxotetradecanoyl-[acyl-carrier protein] + H+ + Nicotinamide adenine dinucleotide phosphate - reduced <-> (R)-3-Hydroxytetradecanoyl-[acyl-carrier protein] + Nicotinamide adenine dinucleotide phosphate  (cytosol)
   Genes: WP_066905621.1 or WP_066906627.1 or WP_084351104.1

40. 3-hydroxyacyl-[acyl-carrier-protein] dehydratase (n-C14:0), EC 4.2.1.59
   (R)-3-Hydroxytetradecanoyl-[acyl-carrier protein] -> H2O + Trans-Tetradec-2-enoyl-[acyl-carrier protein]  (cytosol)
   Genes: WP_066905237.1

41. Enoyl-[acyl-carrier-protein] reductase (NADPH) (n-C14:0), EC 2.3.1.86
   H+ + Nicotinamide adenine dinucleotide phosphate - reduced + Trans-Tetradec-2-enoyl-[acyl-carrier protein] -> Myristoyl-ACP (n-C14:0ACP) + Nicotinamide adenine dinucleotide phosphate  (cytosol)

42. 3-oxoacyl-[acyl-carrier-protein] synthase (n-C16:0), EC 2.3.1.86
   H+ + Malonyl-[acyl-carrier protein] + Myristoyl-ACP (n-C14:0ACP) -> 3-Oxohexadecanoyl-[acyl-carrier protein] + Acyl carrier protein + CO2  (cytosol)
   Genes: WP_066905235.1 or WP_066905541.1 or WP_084351199.1

43. 3-oxoacyl-[acyl-carrier-protein] reductase (n-C16:0), EC 2.3.1.86
   3-Oxohexadecanoyl-[acyl-carrier protein] + H+ + Nicotinamide adenine dinucleotide phosphate - reduced <-> R-3-hydroxypalmitoyl-[acyl-carrier protein] + Nicotinamide adenine dinucleotide phosphate  (cytosol)
   Genes: WP_066905621.1 or WP_066906627.1 or WP_084351104.1

44. 3-hydroxyacyl-[acyl-carrier-protein] dehydratase (n-C16:0), EC 4.2.1.59
   R-3-hydroxypalmitoyl-[acyl-carrier protein] -> H2O + Trans-Hexadec-2-enoyl-[acyl-carrier protein]  (cytosol)
   Genes: WP_066905237.1

45. Enoyl-[acyl-carrier-protein] reductase (NADH) (n-C16:0), EC 1.3.1.9
   H+ + Nicotinamide adenine dinucleotide - reduced + Trans-Hexadec-2-enoyl-[acyl-carrier protein] -> Nicotinamide adenine dinucleotide + Palmitoyl-ACP (n-C16:0ACP)  (cytosol)

46. 3-oxoacyl-[acyl-carrier-protein] synthase (n-C18:0), EC 2.3.1.41
   H+ + Malonyl-[acyl-carrier protein] + Palmitoyl-ACP (n-C16:0ACP) -> 3-Oxooctadecanoyl-[acyl-carrier protein] + Acyl carrier protein + CO2  (cytosol)
   Genes: WP_066905235.1 or WP_066905541.1 or WP_084351199.1

47. 3-oxoacyl-[acyl-carrier-protein] reductase (n-C18:0), EC 1.1.1.100
   3-Oxooctadecanoyl-[acyl-carrier protein] + H+ + Nicotinamide adenine dinucleotide phosphate - reduced <-> (R)-3-Hydroxyoctadecanoyl-[acyl-carrier protein] + Nicotinamide adenine dinucleotide phosphate  (cytosol)
   Genes: WP_066905621.1 or WP_066906627.1 or WP_084351104.1

48. 3-hydroxyacyl-[acyl-carrier-protein] dehydratase (n-C18:0), EC 4.2.1.61
   (R)-3-Hydroxyoctadecanoyl-[acyl-carrier protein] -> H2O + Trans-octadec-2-enoyl-[acyl-carrier protein]  (cytosol)
   Genes: WP_066905237.1

49. Enoyl-[acyl-carrier-protein] reductase (NADH) (n-C18:0), EC 1.3.1.9
   H+ + Nicotinamide adenine dinucleotide - reduced + Trans-octadec-2-enoyl-[acyl-carrier protein] -> Nicotinamide adenine dinucleotide + Octadecanoyl-ACP (n-C18:0ACP)  (cytosol)

50. Enoyl-[acyl-carrier-protein] reductase (NADPH) (n-C18:0), EC 1.3.1.10
   H+ + Nicotinamide adenine dinucleotide phosphate - reduced + Trans-octadec-2-enoyl-[acyl-carrier protein] -> Nicotinamide adenine dinucleotide phosphate + Octadecanoyl-ACP (n-C18:0ACP)  (cytosol)

51. Enoyl-[acyl-carrier-protein] reductase (NADPH) (n-C12:0), EC 2.3.1.86
   H+ + Nicotinamide adenine dinucleotide phosphate - reduced + Trans-Dodec-2-enoyl-[acyl-carrier protein] -> Dodecanoyl-ACP (n-C12:0ACP) + Nicotinamide adenine dinucleotide phosphate  (cytosol)

52. D-alanine-D-alanine ligase (reversible), EC 6.3.2.4
   2 D-Alanine + ATP <-> ADP + D-Alanyl-D-alanine + H+ + Phosphate  (cytosol)
   Genes: WP_066912693.1

53. UDP-N-acetylmuramoyl-L-alanyl-D-glutamyl-meso-2,6-diaminopimeloyl-D-alanyl-D-alanine synthetase, EC 6.3.2.10
   D-Alanyl-D-alanine + ATP + UDP-N-acetylmuramoyl-L-alanyl-D-gamma-glutamyl-meso-2,6-diaminopimelate -> ADP + H+ + Phosphate + UDP-N-acetylmuramoyl-L-alanyl-D-glutamyl-meso-2,6-diaminopimeloyl-D-alanyl-D-alanine  (cytosol)
   Genes: WP_066906996.1

54. Phospho-N-acetylmuramoyl-pentapeptide-transferase (meso-2,6-diaminopimelate), EC 2.7.8.13
   Undecaprenyl phosphate + UDP-N-acetylmuramoyl-L-alanyl-D-glutamyl-meso-2,6-diaminopimeloyl-D-alanyl-D-alanine -> Undecaprenyl-diphospho-N-acetylmuramoyl-L-alanyl-D-glutamyl-meso-2,6-diaminopimeloyl-D-alanyl-D-alanine + UMP  (cytosol)
   Genes: WP_066906994.1

55. UDP-N-acetylglucosamine-N-acetylmuramyl-(pentapeptide)pyrophosphoryl-undecaprenol N-acetylglucosamine transferase, EC 2.4.1.227
   UDP-N-acetyl-D-glucosamine + Undecaprenyl-diphospho-N-acetylmuramoyl-L-alanyl-D-glutamyl-meso-2,6-diaminopimeloyl-D-alanyl-D-alanine -> H+ + Undecaprenyl-diphospho-N-acetylmuramoyl-(N-acetylglucosamine)-L-ala-D-glu-meso-2,6-diaminopimeloyl-D-ala-D-ala + UDP  (cytosol)
   Genes: WP_066907408.1

56. Ethanolamine ammonia-lyase, EC 4.3.1.7
   Ethanolamine -> Acetaldehyde + Ammonium  (cytosol)
   Genes: WP_066909666.1 and WP_066909669.1

57. Fatty-acid-CoA ligase (decanoate transport via vectoral Co-A coupling)
   ATP [cytosol] + Coenzyme A [cytosol] + Decanoate (n-C10:0) [periplasm] + H+ [periplasm] -> AMP [cytosol] + Decanoyl-CoA (n-C10:0CoA) [cytosol] + H+ [cytosol] + Diphosphate [cytosol]
   Genes: WP_066902959.1 or WP_066903158.1 or WP_066905008.1 or WP_066906427.1 or WP_066907366.1 or WP_066908772.1 or WP_066911435.1 or WP_066913103.1

58. Fatty-acid-CoA thioesterase (decanoate), EC 3.1.2.2
   Decanoyl-CoA (n-C10:0CoA) + H2O -> Coenzyme A + Decanoate (n-C10:0) + H+  (cytosol)
   Genes: WP_066913667.1

59. Fatty-acid-CoA ligase (dodecanoate transport via vectoral Co-A coupling)
   ATP [cytosol] + Coenzyme A [cytosol] + Dodecanoate (n-C12:0) [periplasm] + H+ [periplasm] -> AMP [cytosol] + Dodecanoyl-CoA (n-C12:0CoA) [cytosol] + H+ [cytosol] + Diphosphate [cytosol]
   Genes: WP_066902959.1 or WP_066903158.1 or WP_066905008.1 or WP_066906427.1 or WP_066907366.1 or WP_066908772.1 or WP_066911435.1 or WP_066913103.1

60. Fatty-acid-CoA thioesterase (dodecanoate), EC 3.1.2.2
   Dodecanoyl-CoA (n-C12:0CoA) + H2O -> Coenzyme A + Dodecanoate (n-C12:0) + H+  (cytosol)
   Genes: WP_066913667.1

61. Fatty-acid-CoA ligase (tetradecanoate transport via vectoral Co-A coupling)
   ATP [cytosol] + Coenzyme A [cytosol] + H+ [periplasm] + Tetradecanoate (n-C14:0) [periplasm] -> AMP [cytosol] + H+ [cytosol] + Diphosphate [cytosol] + Tetradecanoyl-CoA (n-C14:0CoA) [cytosol]
   Genes: WP_066902959.1 or WP_066903158.1 or WP_066905008.1 or WP_066906427.1 or WP_066907366.1 or WP_066908772.1 or WP_066911435.1 or WP_066913103.1

62. Fatty-acid-CoA thioesterase (tetradecanoate), EC 3.1.2.2
   H2O + Tetradecanoyl-CoA (n-C14:0CoA) -> Coenzyme A + H+ + Tetradecanoate (n-C14:0)  (cytosol)
   Genes: WP_066913048.1 or WP_066913599.1 or WP_066913667.1

63. Fatty-acid-CoA ligase (tetradecenoate transport via vectoral Co-A coupling)
   ATP [cytosol] + Coenzyme A [cytosol] + H+ [periplasm] + Tetradecenoate (n-C14:1) [periplasm] -> AMP [cytosol] + H+ [cytosol] + Diphosphate [cytosol] + Tetradecenoyl-CoA (n-C14:1CoA) [cytosol]
   Genes: WP_066902959.1 or WP_066905008.1 or WP_066906427.1 or WP_066907366.1 or WP_066908772.1 or WP_066911435.1 or WP_066913103.1

64. Fatty-acid-CoA thioesterase (tetradecenoate)
   H2O + Tetradecenoyl-CoA (n-C14:1CoA) -> Coenzyme A + H+ + Tetradecenoate (n-C14:1)  (cytosol)
   Genes: WP_066913667.1

65. Fatty-acid-CoA ligase (hexadecanoate transport via vectoral Co-A coupling)
   ATP [cytosol] + Coenzyme A [cytosol] + H+ [periplasm] + Hexadecanoate (n-C16:0) [periplasm] -> AMP [cytosol] + H+ [cytosol] + Palmitoyl-CoA (n-C16:0CoA) [cytosol] + Diphosphate [cytosol]
   Genes: WP_066902959.1 or WP_066903158.1 or WP_066905008.1 or WP_066906427.1 or WP_066907366.1 or WP_066908772.1 or WP_066911435.1 or WP_066913103.1

66. Fatty-acid-CoA thioesterase (hexadecanoate), EC 3.1.2.22
   H2O + Palmitoyl-CoA (n-C16:0CoA) -> Coenzyme A + H+ + Hexadecanoate (n-C16:0)  (cytosol)
   Genes: WP_066913048.1 or WP_066913599.1 or WP_066913667.1

67. Fatty-acid-CoA ligase (hexadecenoate transport via vectoral Co-A coupling)
   ATP [cytosol] + Coenzyme A [cytosol] + H+ [periplasm] + Hexadecenoate (n-C16:1) [periplasm] -> AMP [cytosol] + H+ [cytosol] + Hexadecenoyl-CoA (n-C16:1CoA) [cytosol] + Diphosphate [cytosol]
   Genes: WP_066902959.1 or WP_066905008.1 or WP_066906427.1 or WP_066907366.1 or WP_066908772.1 or WP_066911435.1 or WP_066913103.1

68. Fatty-acid-CoA thioesterase (hexadecenoate)
   H2O + Hexadecenoyl-CoA (n-C16:1CoA) -> Coenzyme A + H+ + Hexadecenoate (n-C16:1)  (cytosol)
   Genes: WP_066913599.1 or WP_066913667.1

69. Fatty-acid-CoA ligase (octadecanoate transport via vectoral Co-A coupling)
   ATP [cytosol] + Coenzyme A [cytosol] + H+ [periplasm] + Octadecanoate (n-C18:0) [periplasm] -> AMP [cytosol] + H+ [cytosol] + Diphosphate [cytosol] + Stearoyl-CoA (n-C18:0CoA) [cytosol]
   Genes: WP_066902959.1 or WP_066905008.1 or WP_066906427.1 or WP_066907366.1 or WP_066908772.1 or WP_066911435.1 or WP_066913103.1

70. Fatty-acid-CoA thioesterase (octadecanoate), EC 3.1.2.2
   H2O + Stearoyl-CoA (n-C18:0CoA) -> Coenzyme A + H+ + Octadecanoate (n-C18:0)  (cytosol)
   Genes: WP_066913048.1 or WP_066913667.1

71. Fatty-acid-CoA ligase (octadecenoate transport via vectoral Co-A coupling)
   ATP [cytosol] + Coenzyme A [cytosol] + H+ [periplasm] + Octadecenoate (n-C18:1) [periplasm] -> AMP [cytosol] + H+ [cytosol] + Octadecenoyl-CoA (n-C18:1CoA) [cytosol] + Diphosphate [cytosol]
   Genes: WP_066902959.1 or WP_066905008.1 or WP_066906427.1 or WP_066907366.1 or WP_066908772.1 or WP_066911435.1 or WP_066913103.1

72. Fatty-acid-CoA thioesterase (octadecenoate)
   H2O + Octadecenoyl-CoA (n-C18:1CoA) -> Coenzyme A + H+ + Octadecenoate (n-C18:1)  (cytosol)
   Genes: WP_066913667.1

73. Fatty-acid-CoA ligase (hexanoate transport via vectoral Co-A coupling)
   ATP [cytosol] + Coenzyme A [cytosol] + H+ [periplasm] + Hexanoate (n-C6:0) [periplasm] -> AMP [cytosol] + H+ [cytosol] + Hexanoyl-CoA (n-C6:0CoA) [cytosol] + Diphosphate [cytosol]
   Genes: WP_066902959.1 or WP_066903158.1 or WP_066905008.1 or WP_066906427.1 or WP_066907366.1 or WP_066908772.1 or WP_066911435.1 or WP_066913103.1

74. Fatty-acid-CoA thioesterase (hexanoate)
   H2O + Hexanoyl-CoA (n-C6:0CoA) -> Coenzyme A + H+ + Hexanoate (n-C6:0)  (cytosol)
   Genes: WP_066913667.1

75. Fatty-acid-CoA ligase (octanoate transport via vectoral Co-A coupling)
   ATP [cytosol] + Coenzyme A [cytosol] + H+ [periplasm] + Octanoate (n-C8:0) [periplasm] -> AMP [cytosol] + H+ [cytosol] + Octanoyl-CoA (n-C8:0CoA) [cytosol] + Diphosphate [cytosol]
   Genes: WP_066902959.1 or WP_066903158.1 or WP_066905008.1 or WP_066906427.1 or WP_066907366.1 or WP_066908772.1 or WP_066911435.1 or WP_066913103.1

76. Fatty-acid-CoA thioesterase (octanoate)
   H2O + Octanoyl-CoA (n-C8:0CoA) -> Coenzyme A + H+ + Octanoate (n-C8:0)  (cytosol)
   Genes: WP_066913667.1

77. Glucosamine-1-phosphate N-acetyltransferase, EC 2.3.1.157
   Acetyl-CoA + D-Glucosamine 1-phosphate -> N-Acetyl-D-glucosamine 1-phosphate + Coenzyme A + H+  (cytosol)
   Genes: WP_066909212.1

78. UDP-N-acetylglucosamine diphosphorylase, EC 2.7.7.23
   N-Acetyl-D-glucosamine 1-phosphate + H+ + UTP -> Diphosphate + UDP-N-acetyl-D-glucosamine  (cytosol)
   Genes: WP_066909212.1

79. UDP-N-acetylglucosamine 1-carboxyvinyltransferase, EC 2.5.1.7
   Phosphoenolpyruvate + UDP-N-acetyl-D-glucosamine -> Phosphate + UDP-N-acetyl-3-O-(1-carboxyvinyl)-D-glucosamine  (cytosol)
   Genes: WP_066904876.1

80. UDP-N-acetylenolpyruvoylglucosamine reductase, EC 1.3.1.98
   H+ + Nicotinamide adenine dinucleotide phosphate - reduced + UDP-N-acetyl-3-O-(1-carboxyvinyl)-D-glucosamine -> Nicotinamide adenine dinucleotide phosphate + UDP-N-acetylmuramate  (cytosol)
   Genes: WP_084352270.1

81. UDP-N-acetylmuramoyl-L-alanine synthetase, EC 6.3.2.8
   L-Alanine + ATP + UDP-N-acetylmuramate -> ADP + H+ + Phosphate + UDP-N-acetylmuramoyl-L-alanine  (cytosol)
   Genes: WP_084351587.1

82. UDP-N-acetylmuramoyl-L-alanyl-D-glutamate synthetase, EC 6.3.2.9
   ATP + D-Glutamate + UDP-N-acetylmuramoyl-L-alanine -> ADP + H+ + Phosphate + UDP-N-acetylmuramoyl-L-alanyl-D-glutamate  (cytosol)
   Genes: WP_084351589.1

83. UDP-N-acetylmuramoyl-L-alanyl-D-glutamyl-meso-2,6-diaminopimelate synthetase, EC 6.3.2.13
   Meso-2,6-Diaminoheptanedioate + ATP + UDP-N-acetylmuramoyl-L-alanyl-D-glutamate -> ADP + H+ + Phosphate + UDP-N-acetylmuramoyl-L-alanyl-D-gamma-glutamyl-meso-2,6-diaminopimelate  (cytosol)
   Genes: WP_066907682.1 or WP_084351646.1

84. Alpha-D-glucose cytidylyltransferase, EC 2.7.7.33
   CTP + D-Glucose 1-phosphate + H+ <-> Diphosphate + CDP-glucose  (cytosol)

85. CDP glucose 4 6 dehydratase, EC 4.2.1.45
   CDP-glucose -> H2O + CDP-4-dehydro-6-deoxy-D-glucose  (cytosol)

86. CDP 4 dehydro 6 deoxyglucose reductase
   H+ + Nicotinamide adenine dinucleotide - reduced + CDP-4-dehydro-6-deoxy-D-glucose -> H2O + Nicotinamide adenine dinucleotide + CDP-4-dehydro-3-6-dideoxy-D-glucose  (cytosol)

87. CDP abequose synthase
   H+ + Nicotinamide adenine dinucleotide - reduced + CDP-4-dehydro-3-6-dideoxy-D-glucose -> Nicotinamide adenine dinucleotide + CDP-abequose  (cytosol)

88. Abequosyl transferase
   CDP-abequose + Undecaprenyl diphosphate galactose-rhamnose-mannose -> CDP + H+ + Undecaprenyl diphosphate galactose-rhamnose-mannose-abequose  (cytosol)

89. O-antigen Acetyl-Transferase
   Acetyl-CoA + Undecaprenyl diphosphate galactose-rhamnose-mannose-abequose -> Coenzyme A + Undecaprenyl diphosphate galactose-rhamnose-mannose-abequose-acetyl  (cytosol)

90. Glucose-1-phosphate thymidylyltransferase, EC 2.7.7.24
   DTTP + D-Glucose 1-phosphate + H+ -> DTDPglucose + Diphosphate  (cytosol)
   Genes: WP_066908654.1

91. DTDPglucose 4,6-dehydratase, EC 4.2.1.46
   DTDPglucose -> DTDP-4-dehydro-6-deoxy-D-glucose + H2O  (cytosol)
   Genes: WP_066905740.1 or WP_066905773.1 or WP_066905919.1

92. DTDP-4-dehydrorhamnose 3,5-epimerase, EC 5.1.3.13
   DTDP-4-dehydro-6-deoxy-D-glucose -> DTDP-4-dehydro-6-deoxy-L-mannose  (cytosol)
   Genes: WP_066905738.1

93. DTDP-4-dehydrorhamnose reductase, EC 1.1.1.133
   DTDP-4-dehydro-6-deoxy-L-mannose + H+ + Nicotinamide adenine dinucleotide phosphate - reduced -> DTDP-L-rhamnose + Nicotinamide adenine dinucleotide phosphate  (cytosol)
   Genes: WP_084351171.1

94. Rhamnosyl transferase
   DTDP-L-rhamnose + Undecaprenyl diphosphate galactose -> DTDP + H+ + Undecaprenyl diphosphate galactose-rhamnose  (cytosol)

95. Mannosyl transferase
   GDP-D-mannose + Undecaprenyl diphosphate galactose-rhamnose -> GDP + H+ + Undecaprenyl diphosphate galactose-rhamnose-mannose  (cytosol)

96. UTP-glucose-1-phosphate uridylyltransferase (irreversible), EC 2.7.7.9
   D-Glucose 1-phosphate + H+ + UTP -> Diphosphate + UDPglucose  (cytosol)
   Genes: WP_066909065.1

97. UDPglucose 6-dehydrogenase, EC 1.1.1.22
   H2O + 2 Nicotinamide adenine dinucleotide + UDPglucose -> 3 H+ + 2 Nicotinamide adenine dinucleotide - reduced + UDP-D-glucuronate  (cytosol)
   Genes: WP_066911306.1

98. Glutamine-fructose-6-phosphate transaminase, EC 2.6.1.16
   D-Fructose 6-phosphate + L-Glutamine -> D-Glucosamine 6-phosphate + L-Glutamate  (cytosol)
   Genes: WP_066904533.1 or WP_066905342.1 or WP_066906667.1

99. Phosphoglucosamine mutase, EC 5.4.2.10
   D-Glucosamine 1-phosphate <-> D-Glucosamine 6-phosphate  (cytosol)

100. Glutamate racemase, EC 5.1.1.3
   D-Glutamate <-> L-Glutamate  (cytosol)
   Genes: WP_066911090.1

101. Mannose-1-phosphate guanylyltransferase (GDP), EC 2.7.7.22
   GDP + H+ + D-Mannose 1-phosphate -> GDP-D-mannose + Phosphate  (cytosol)
   Genes: WP_066905689.1

102. GDP-mannose mannosyl hydrolase
   GDP-D-mannose + H2O -> GDP + H+ + D-Mannose  (cytosol)

103. Myo-inositol 1-phosphatase, EC 3.1.3.25
   H2O + 1D-myo-Inositol 1-phosphate -> Myo-Inositol + Phosphate  (cytosol)
   Genes: WP_066913035.1 or WP_084350904.1

104. Murein polymerizing transglycosylase
   2 Undecaprenyl-diphospho-N-acetylmuramoyl-(N-acetylglucosamine)-L-ala-D-glu-meso-2,6-diaminopimeloyl-D-ala-D-ala -> 2 H+ + Two linked disacharide pentapeptide murein units (uncrosslinked, middle of chain) + 2 Undecaprenyl diphosphate  (extracellular space)
   Genes: WP_084351357.1

105. Murein crosslinking transpeptidase 1A:(A2pm->D-ala) (periplasm)
   Two linked disacharide pentapeptide murein units (uncrosslinked, middle of chain) -> D-Alanine + Two disacharide linked murein units, pentapeptide crosslinked tetrapeptide (A2pm->D-ala) (middle of chain)  (extracellular space)
   Genes: WP_084351357.1

106. Murein crosslinking transpeptidase 1B:(A2pm->A2pm) (periplasm)
   Two linked disacharide pentapeptide murein units (uncrosslinked, middle of chain) -> D-Alanyl-D-alanine + Two disacharide linked murein units, pentapeptide corsslinked tripeptide (A2pm->A2pm) (middle of chain)  (extracellular space)
   Genes: WP_084351357.1

107. Murein polymerizing transglycosylase 2 (three linked units)
   Two linked disacharide pentapeptide murein units (uncrosslinked, middle of chain) + Undecaprenyl-diphospho-N-acetylmuramoyl-(N-acetylglucosamine)-L-ala-D-glu-meso-2,6-diaminopimeloyl-D-ala-D-ala -> H+ + Three linked disacharide pentapeptide murein units (uncrosslinked, middle of chain) + Undecaprenyl diphosphate  (extracellular space)
   Genes: WP_084351357.1

108. Murein crosslinking transpeptidase 1A:(A2pm->D-ala) (periplasm)
   Three linked disacharide pentapeptide murein units (uncrosslinked, middle of chain) -> 2 D-Alanine + Three disacharide linked murein units (pentapeptide crosslinked tetrapeptide (A2pm->D-ala) tetrapeptide corsslinked tetrapeptide (A2pm->D-ala)) (middle of chain)  (extracellular space)
   Genes: WP_084351357.1

109. Undecaprenyl-diphosphatase
   H2O + Undecaprenyl diphosphate -> H+ + Phosphate + Undecaprenyl phosphate  (cytosol)
   Genes: WP_066904116.1 or WP_066910059.1

110. Undecaprenol-phosphate galactosephosphotransferase
   2 H+ + Undecaprenyl phosphate + UDPgalactose -> UMP + Undecaprenyl diphosphate galactose  (cytosol)

Genes: WP_066905237.1, WP_066905621.1, WP_066906627.1, WP_084351104.1, WP_066905235.1, WP_066905541.1, WP_084351199.1, WP_066912693.1, WP_066909666.1, WP_066909669.1, WP_066913667.1, WP_066913048.1, WP_066913599.1, WP_066902959.1, WP_066903158.1, WP_066905008.1, WP_066906427.1, WP_066907366.1, WP_066908772.1, WP_066911435.1, WP_066913103.1, WP_066909212.1, WP_066908654.1, WP_066909065.1, WP_066904533.1, WP_066905342.1, WP_066906667.1, WP_066911090.1, WP_066905689.1, WP_084351357.1, WP_066913035.1, WP_084350904.1, WP_066906994.1, WP_066905738.1, WP_084351171.1, WP_066905740.1, WP_066905773.1, WP_066905919.1, WP_066907682.1, WP_084351646.1, WP_066904876.1, WP_066907408.1, WP_084351589.1, WP_084351587.1, WP_084352270.1, WP_066904116.1, WP_066910059.1, WP_066911306.1, WP_066906996.1

Subsystem: Cell Envelope Biosynthesis